Organism: Saccharomyces cerevisiae

Inferred computationally, by protein orthology, from the curated human pathway; names of forms and residue numbers follow that pathway's proteins.

Steps (the source gives no order):

Step 1. Mitochondrial recruitment of Drp1
Equation: Homologues of DNM1L [cytosol] => Homologues of DNM1L [mitochondrial outer membrane]
Activated by: YET3 [endoplasmic reticulum membrane]
Where:
  Homologues of DNM1L = any of DNM1L (VPS1), DNM1L
References, PMID: 12668660

Step 2. Nuclear translocation of catalytic domain of Mst3
Equation: STK24(1-325) (KIC1) [cytosol] => STK24(1-325) (KIC1) [nucleoplasm]
References, PMID: 12107159

Members (sub-pathways included) (9): ABF2, DNM1, HMO1, IXR1, KIC1, NHP10, NHP6A, VPS1, YET3

Pathway: Apoptotic execution phase
Reactome R-SCE-75153; GO: execution phase of apoptosis (GO:0097194)

Parent pathway: Apoptosis
Child pathways:
- Apoptosis induced DNA fragmentation

References, PMID: 12655297